N-acetylneuraminate degradation in Trueperella pecoris

Class: Amino-sugar metabolism. Proteins placed by automatic annotation (unreviewed entries).

Sub-pathway: D-fructose 6-phosphate from N-acetylneuraminate
Step 3 of 5: N-acylglucosamine-6-phosphate 2-epimerase (EC 5.1.3.9). Genes: nanE (INS88_02405, A0A7M1QVL5)
  an N-acyl-D-glucosamine 6-phosphate = an N-acyl-D-mannosamine 6-phosphate [RHEA:23932]
